A KEGG organism pathway
Organism: Cyclonatronum proteinivorum (Prokaryotes > Bacteria > Balneolota > Cyclonatronum)
Derived from the reference map by orthology, which does not show that the pathway is active here.

[Reactions]
4-Hydroxy-2-oxopentanoate => Acetaldehyde + Pyruvate. Acetaldehyde + Pyruvate <=> 4-Hydroxy-2-oxopentanoate (R00750, EC 4.1.3.39). Catalysed by 4-hydroxy 2-oxovalerate aldolase: CYPRO_2437, CYPRO_2456.
3-Oxoadipyl-CoA => Succinyl-CoA + Acetyl-CoA. Succinyl-CoA + Acetyl-CoA <=> CoA + 3-Oxoadipyl-CoA (R00829, EC 2.3.1.16). Catalysed by acetyl-CoA acyltransferase: CYPRO_2000.
3-Carboxy-cis,cis-muconate => 2-Carboxy-2,5-dihydro-5-oxofuran-2-acetate. 2-Carboxy-2,5-dihydro-5-oxofuran-2-acetate <=> 3-Carboxy-cis,cis-muconate (R03307, EC 5.5.1.2). Catalysed by 3-carboxy-cis,cis-muconate cycloisomerase: CYPRO_2430.
3-Hydroxypimeloyl-CoA => 3-Oxopimeloyl-CoA. 3-Hydroxypimeloyl-CoA + NAD+ <=> 3-Oxopimeloyl-CoA + NADH + H+ (R05305, EC 1.1.1.35). Catalysed by 3-hydroxyacyl-CoA dehydrogenase / enoyl-CoA hydratase / 3-hydroxybutyryl-CoA epimerase: CYPRO_0423; 3-hydroxyacyl-CoA dehydrogenase: CYPRO_2001.
3-Oxopimeloyl-CoA => Glutaryl-CoA. 3-Oxopimeloyl-CoA + CoA <=> Glutaryl-CoA + Acetyl-CoA (R05586, EC 2.3.1.16). Catalysed by acetyl-CoA acyltransferase: CYPRO_2000.
Glutaryl-CoA => Crotonoyl-CoA. Glutaryl-CoA + Electron-transferring flavoprotein <=> Crotonoyl-CoA + Reduced electron-transferring flavoprotein + CO2 (R02488, EC 1.3.8.6). Catalysed by glutaryl-CoA dehydrogenase: CYPRO_2772.
Crotonoyl-CoA => (S)-3-Hydroxybutanoyl-CoA. (S)-3-Hydroxybutanoyl-CoA <=> Crotonoyl-CoA + H2O (R03026, EC 4.2.1.17). Catalysed by 3-hydroxyacyl-CoA dehydrogenase / enoyl-CoA hydratase / 3-hydroxybutyryl-CoA epimerase: CYPRO_0423.
(S)-3-Hydroxybutanoyl-CoA => Acetoacetyl-CoA. (S)-3-Hydroxybutanoyl-CoA + NADP+ <=> Acetoacetyl-CoA + NADPH + H+ (R01976, EC 1.1.1.157). Catalysed by 3-hydroxybutyryl-CoA dehydrogenase: CYPRO_2009.
Acetoacetyl-CoA => Acetyl-CoA. 2 Acetyl-CoA <=> CoA + Acetoacetyl-CoA (R00238, EC 2.3.1.16, 2.3.1.9). Catalysed by acetyl-CoA C-acetyltransferase: CYPRO_0882; acetyl-CoA acyltransferase: CYPRO_2000.

This pathway is Benzoate degradation - Cyclonatronum proteinivorum.
KEGG pathway cprv00362
Class: Metabolism > Xenobiotics biodegradation and metabolism
